Betaine biosynthesis via choline pathway in Nonomuraea polychroma

Class: Amine and polyamine biosynthesis. Proteins placed by automatic annotation (unreviewed entries).

Sub-pathway: betaine aldehyde from choline (cytochrome c reductase route)
Step 1 of 1: choline dehydrogenase (EC 1.1.99.1). Genes: EDD27_1290 (A0A438LZK1)
  choline + A = betaine aldehyde + AH2 [RHEA:17433]
